Photosynthesis > calvin cycle > ribulose-1,5-bisphosphat carboxylase/oxygenase (RuBisCo) activity > RuBisCo heterodimer > small subunit
Lotus japonicus, MapMan bin assignment (MapMan store resource 543)

Identifier: 1.2.1.1.2
Parent bin: Photosynthesis > calvin cycle > ribulose-1,5-bisphosphat carboxylase/oxygenase (RuBisCo) activity > RuBisCo heterodimer

Genes assigned to this bin (2):
- lotjagi2g1v0052900
- lotjagi4g1v0302300
